Organism: Allium sativum
Source: MapMan bin assignment (PLAZA 5.0)

Class zeta (2):
Asa2G02367, Asa5G04661

Class theta (7):
Asa8G00095 Asa7G06686 Asa7G06688 Asa5G01318 Asa7G04345 Asa3G02085 Asa7G06687

Class tau (69):
Asa0G00437, Asa0G01282, Asa0G03143, Asa0G03302, Asa0G04084, Asa0G04572, Asa0G05673, Asa1G02687, Asa1G03433, Asa1G04080, Asa1G04081, Asa1G04603, Asa2G04978, Asa2G06039, Asa2G06162, Asa3G00744, Asa3G00747, Asa3G01631, Asa3G04265, Asa3G04266, Asa3G04525, Asa3G05020, Asa4G00397, Asa4G00419, Asa4G00619,
Asa4G03069, Asa4G03620, Asa4G04014, Asa4G06109, Asa4G06118, Asa5G01120, Asa5G01217, Asa5G03430, Asa5G04483, Asa5G05885, Asa5G05962, Asa6G01561, Asa7G00282, Asa7G00327, Asa7G00329, Asa7G00330, Asa7G00544, Asa7G00555, Asa7G00556, Asa7G00557, Asa7G00559, Asa7G00571, Asa7G00575, Asa7G00576, Asa7G00578,
Asa7G00683, Asa7G00686, Asa7G00689, Asa7G06310, Asa7G07252, Asa7G07253, Asa7G07525, Asa7G07540, Asa7G07541, Asa8G02084, Asa8G02085, Asa8G02208, Asa8G02209, Asa8G02211, Asa8G02213, Asa8G02222, Asa8G02223, Asa8G03547, Asa8G04541

Class phi (13):
Asa2G02573, Asa5G04288, Asa2G02558, Asa2G05187, Asa8G03309, Asa7G03119, Asa4G06363, Asa8G04500, Asa6G05001, Asa4G03252, Asa7G03710, Asa8G04502, Asa5G04287

Class lambda (4):
Asa2G01426, Asa4G06142, Asa8G00132, Asa8G03519

Class TCHQD (1):
Asa5G01079

MapMan bin: Redox homeostasis > glutathione-based redox regulation > glutathione S-transferase activities
Identifier: 10.3.3
Parent bin: Redox homeostasis > glutathione-based redox regulation
Child terms with annotated genes: Redox homeostasis > glutathione-based redox regulation > glutathione S-transferase activities > class zeta glutathione S-transferase (2); Redox homeostasis > glutathione-based redox regulation > glutathione S-transferase activities > class theta glutathione S-transferase (7); Redox homeostasis > glutathione-based redox regulation > glutathione S-transferase activities > class tau glutathione S-transferase (69); Redox homeostasis > glutathione-based redox regulation > glutathione S-transferase activities > class phi glutathione S-transferase (13); Redox homeostasis > glutathione-based redox regulation > glutathione S-transferase activities > class lambda glutathione S-transferase (4); Redox homeostasis > glutathione-based redox regulation > glutathione S-transferase activities > class TCHQD glutathione S-transferase (1)
